Roseitalea-porphyridii (paromita98/RECONSTRUCTION-OF-GENOME-SCALE-METABOLIC-MODEL): pyruvate fermentation to butanol II (engineered)
Organism: Roseitalea porphyridii
25 reactions and 6 genes.

1. Acetyl-CoA:acetyl-CoA C-acetyltransferase (rxn00178_c0), EC 2.3.1.9
   2 Acetyl-CoA <=> CoA + Acetoacetyl-CoA  (cytosol)
   Genes: NZ_CP036532_1_2287126_2288313 or NZ_CP036532_1_377404_378609 or NZ_CP036532_1_97785_96613

2. (S)-3-Hydroxybutanoyl-CoA:NAD+ oxidoreductase (rxn01451_c0), EC 1.1.1.35
   NAD + (S)-3-Hydroxybutyryl-CoA <=> H+ + NADH + Acetoacetyl-CoA  (cytosol)
   Genes: NZ_CP036532_1_2273788_2271812 or NZ_CP036532_1_379299_381452

3. butanal:NAD+ oxidoreductase (CoA-acylating) (rxn00869_c0), EC 1.2.1.10
   NAD + CoA + Butanal <=> H+ + NADH + Butyryl-CoA  (cytosol)

4. butanoyl-CoA:acetyl-CoA C-butanoyltransferase (rxn00874_c0), EC 2.3.1.9, 2.3.1.16
   Acetyl-CoA + Butyryl-CoA <=> CoA + 3-Oxohexanoyl-CoA  (cytosol)

5. (S)-Hydroxyhexanoyl-CoA:NAD+ oxidoreductase (rxn03249_c0), EC 1.1.1.35
   NAD + (S)-Hydroxyhexanoyl-CoA <=> H+ + NADH + 3-Oxohexanoyl-CoA  (cytosol)
   Genes: NZ_CP036532_1_2273788_2271812 or NZ_CP036532_1_379299_381452

6. (S)-3-Hydroxybutanoyl-CoA hydro-lyase (rxn02167_c0), EC 4.2.1.150
   (S)-3-Hydroxybutyryl-CoA <=> H2O + Crotonyl-CoA  (cytosol)

7. (3R)-3-Hydroxybutanoyl-CoA hydro-lyase (rxn02168_c0), EC 4.2.1.150
   (R)-3-Hydroxybutanoyl-CoA <=> H2O + Crotonyl-CoA  (cytosol)

8. rxn03874 (rxn03874_c0), EC 4.2.1.150
   H2O + H+ + Crotonyl-CoA <=> 3-Hydroxybutanoyl-CoA  (cytosol)

9. (S)-3-Hydroxyhexadecanoyl-CoA:NAD+ oxidoreductase (rxn03239_c0), EC 1.1.1.35
   NAD + (S)-3-Hydroxyhexadecanoyl-CoA <=> H+ + NADH + 3-Oxopalmitoyl-CoA  (cytosol)
   Genes: NZ_CP036532_1_2273788_2271812 or NZ_CP036532_1_379299_381452

10. (S)-3-Hydroxydodecanoyl-CoA:NAD+ oxidoreductase (rxn03242_c0), EC 1.1.1.35
   NAD + (S)-3-Hydroxydodecanoyl-CoA <=> H+ + NADH + 3-Oxododecanoyl-CoA  (cytosol)
   Genes: NZ_CP036532_1_2273788_2271812 or NZ_CP036532_1_379299_381452

11. (S)-Hydroxydecanoyl-CoA:NAD+ oxidoreductase (rxn03244_c0), EC 1.1.1.35
   NAD + (S)-Hydroxydecanoyl-CoA <=> H+ + NADH + 3-Oxodecanoyl-CoA  (cytosol)
   Genes: NZ_CP036532_1_2273788_2271812 or NZ_CP036532_1_379299_381452

12. (S)-Hydroxyoctanoyl-CoA:NAD+ oxidoreductase (rxn03246_c0), EC 1.1.1.35
   NAD + (S)-Hydroxyoctanoyl-CoA <=> H+ + NADH + 3-Oxooctanoyl-CoA  (cytosol)
   Genes: NZ_CP036532_1_2273788_2271812 or NZ_CP036532_1_379299_381452

13. 3alpha,7alpha,24-trihydroxy-5beta-cholestanoyl-CoA:NAD+ oxidoreductase (rxn03287_c0), EC 1.1.1.35
   NAD + 3alpha,7alpha,24-Trihydroxy-5beta-cholestanoyl-CoA <=> H+ + NADH + 3alpha,7alpha-Dihydroxy-5beta-24-oxocholestanoyl-CoA  (cytosol)
   Genes: NZ_CP036532_1_2273788_2271812 or NZ_CP036532_1_379299_381452

14. 3alpha,7alpha,12alpha,24-tetrahydroxy-5beta-cholestanoyl-CoA:NAD+ oxidoreductase (rxn03289_c0), EC 1.1.1.35
   NAD + 3alpha,7alpha,12alpha,24-Tetrahydroxy-5beta-cholestanoyl-CoA <=> H+ + NADH + 3alpha,7alpha,12alpha-Trihydroxy-5beta-24-oxocholestanoyl-CoA  (cytosol)
   Genes: NZ_CP036532_1_2273788_2271812 or NZ_CP036532_1_379299_381452

15. 3alpha,7alpha,12alpha,24-tetrahydroxy-5beta-cholestanoyl-CoA:NAD+ oxidoreductase (rxn15495_c0), EC 1.1.1.35
   NAD + (24R,25R)-3alpha,7alpha,12alpha,24-Tetrahydroxy-5beta-cholestan-26- oyl-CoA <=> H+ + NADH + 3alpha,7alpha,12alpha-Trihydroxy-5beta-24-oxocholestanoyl-CoA  (cytosol)
   Genes: NZ_CP036532_1_2273788_2271812 or NZ_CP036532_1_379299_381452

16. (3S)-3-Hydroxyacyl-CoA:NAD+ oxidoreductase (rxn03860_c0), EC 1.1.1.35
   NAD + (Hydroxymethylphenyl)succinyl-CoA <=> H+ + NADH + Benzoylsuccinyl-CoA  (cytosol)
   Genes: NZ_CP036532_1_2273788_2271812 or NZ_CP036532_1_379299_381452

17. (S)-3-hydroxyacyl-CoA:NAD+ oxidoreductase (rxn04750_c0), EC 1.1.1.35
   H+ + NADH + 3-Oxoadipyl-CoA => NAD + (3S)-3-Hydroxyadipyl-CoA  (cytosol)
   Genes: NZ_CP036532_1_2273788_2271812 or NZ_CP036532_1_379299_381452

18. (3S)-3-Hydroxyacyl-CoA:NAD+ oxidoreductase (rxn06037_c0), EC 1.1.1.35
   NAD + (S)-3-Hydroxyacyl-CoA <=> H+ + NADH + 3-Oxoacyl-CoA  (cytosol)
   Genes: NZ_CP036532_1_2273788_2271812 or NZ_CP036532_1_379299_381452

19. (S)-3-Hydroxytetradecanoyl-CoA:NAD+ oxidoreductase (rxn06777_c0), EC 1.1.1.35
   H+ + NADH + 3-Oxotetradecanoyl-CoA => NAD + (S)-3-Hydroxytetradecanoyl-CoA  (cytosol)
   Genes: NZ_CP036532_1_2273788_2271812 or NZ_CP036532_1_379299_381452

20. rxn07680 (rxn07680_c0), EC 1.1.1.35
   NAD + 3-Hydroxy-OPC8-CoA <=> H+ + NADH + 3-Oxo-OPC8-CoA  (cytosol)
   Genes: NZ_CP036532_1_2273788_2271812 or NZ_CP036532_1_379299_381452

21. rxn07684 (rxn07684_c0), EC 1.1.1.35
   NAD + 3-Hydroxy-OPC6-CoA <=> H+ + NADH + 3-Oxo-OPC6-CoA  (cytosol)
   Genes: NZ_CP036532_1_2273788_2271812 or NZ_CP036532_1_379299_381452

22. rxn07688 (rxn07688_c0), EC 1.1.1.35
   NAD + 3-Hydroxy-OPC4-CoA <=> H+ + NADH + 3-Oxo-OPC4-CoA  (cytosol)
   Genes: NZ_CP036532_1_2273788_2271812 or NZ_CP036532_1_379299_381452

23. 3-hydroxy-5-methylhex-4-enoyl-CoA:NAD+ oxidoreductase (rxn07883_c0), EC 1.1.1.35
   NAD + 3-Hydroxy-5-methylhex-4-enoyl-CoA <=> H+ + NADH + 5-Methyl-3-oxo-4-hexenoyl-CoA  (cytosol)
   Genes: NZ_CP036532_1_2273788_2271812 or NZ_CP036532_1_379299_381452

24. 3-hydroxyacyl-CoA dehydrogenase (3-oxooctadecanoyl-CoA) (rxn08700_c0), EC 1.1.1.35
   NAD + (S)-3-Hydroxyoctadecanoyl-CoA => H+ + NADH + 3-Oxostearoyl-CoA  (cytosol)
   Genes: NZ_CP036532_1_2273788_2271812 or NZ_CP036532_1_379299_381452

25. 3-Hydroxy-2-methylpropanoate:NAD+ oxidoreductase (rxn15510_c0), EC 1.1.1.35
   NAD + (2R)-3-hydroxy-2-methylpropanoate <=> H+ + NADH + (2S)-2-methyl-3-oxopropanoate  (cytosol)
   Genes: NZ_CP036532_1_2273788_2271812 or NZ_CP036532_1_379299_381452 or NZ_CP036532_1_904316_905152